Organism: Setaria italica
Source: PlantRegMap
Method: promoter scan with the factor's binding motif, no further support

Genes with the motif in their promoter (190):
Seita.1G002400, Seita.1G046200, Seita.1G052300, Seita.1G052400, Seita.1G075100, Seita.1G124200, Seita.1G134000, Seita.1G139400, Seita.1G154200, Seita.1G159700, Seita.1G181500, Seita.1G188200, Seita.1G277600, Seita.1G302800, Seita.1G309100, Seita.1G311700, Seita.1G330800, Seita.1G351200, Seita.1G368200, Seita.2G043300, Seita.2G044800, Seita.2G045500, Seita.2G068500, Seita.2G075000, Seita.2G085600,
Seita.2G117000, Seita.2G129200, Seita.2G154000, Seita.2G268500, Seita.2G274300, Seita.2G294900, Seita.2G297100, Seita.2G299400, Seita.2G312000, Seita.2G359000, Seita.2G369000, Seita.2G371400, Seita.2G373600, Seita.2G381300, Seita.2G384000, Seita.2G395300, Seita.2G399500, Seita.2G417300, Seita.2G417400, Seita.2G436500, Seita.3G034700, Seita.3G038900, Seita.3G043100, Seita.3G043600, Seita.3G136200,
Seita.3G186200, Seita.3G204200, Seita.3G208800, Seita.3G224200, Seita.3G257100, Seita.3G263700, Seita.3G264700, Seita.3G265000, Seita.3G298200, Seita.3G300700, Seita.3G370000, Seita.4G001900, Seita.4G012700, Seita.4G031400, Seita.4G033300, Seita.4G084800, Seita.4G091100, Seita.4G141300, Seita.4G144300, Seita.4G162000, Seita.4G201000, Seita.4G215200, Seita.4G232200, Seita.4G242000, Seita.4G253900,
Seita.4G268700, Seita.5G022100, Seita.5G043000, Seita.5G046200, Seita.5G050700, Seita.5G066300, Seita.5G066400, Seita.5G089800, Seita.5G090300, Seita.5G118000, Seita.5G118400, Seita.5G158500, Seita.5G206400, Seita.5G220800, Seita.5G249400, Seita.5G251900, Seita.5G313500, Seita.5G333500, Seita.5G365200, Seita.5G415100, Seita.5G439200, Seita.5G446300, Seita.6G001000, Seita.6G003600, Seita.6G011000,
Seita.6G015600, Seita.6G015800, Seita.6G022700, Seita.6G027100, Seita.6G028700, Seita.6G062900, Seita.6G074600, Seita.6G080100, Seita.6G085500, Seita.6G088300, Seita.6G095900, Seita.6G096000, Seita.6G096100, Seita.6G096200, Seita.6G096300, Seita.6G106600, Seita.6G112600, Seita.6G204600, Seita.6G221300, Seita.6G232300, Seita.7G011900, Seita.7G018400, Seita.7G063200, Seita.7G065900, Seita.7G107900,
Seita.7G127900, Seita.7G135000, Seita.7G192300, Seita.7G222200, Seita.7G255600, Seita.7G262900, Seita.7G263900, Seita.7G264200, Seita.7G276200, Seita.7G305800, Seita.7G305900, Seita.7G310100, Seita.7G329300, Seita.8G004000, Seita.8G027100, Seita.8G029200, Seita.8G058000, Seita.8G058500, Seita.8G154000, Seita.8G162000, Seita.8G172700, Seita.8G186900, Seita.8G207700, Seita.8G232900, Seita.9G008800,
Seita.9G033300, Seita.9G034100, Seita.9G051300, Seita.9G058800, Seita.9G075600, Seita.9G086300, Seita.9G096800, Seita.9G100000, Seita.9G101900, Seita.9G116800, Seita.9G122900, Seita.9G125700, Seita.9G135300, Seita.9G141700, Seita.9G145000, Seita.9G145800, Seita.9G156300, Seita.9G158800, Seita.9G170700, Seita.9G189800, Seita.9G201800, Seita.9G232600, Seita.9G246700, Seita.9G263200, Seita.9G279200,
Seita.9G279300, Seita.9G279400, Seita.9G288300, Seita.9G323000, Seita.9G338300, Seita.9G369500, Seita.9G394000, Seita.9G406900, Seita.9G416200, Seita.9G422800, Seita.9G425200, Seita.9G515900, Seita.9G522500, Seita.9G531700, Seita.J028600

Regulon: Seita.5G419200 targets
